GDP-L-fucose biosynthesis via de novo pathway in Psittacicella melopsittaci

Class: Nucleotide-sugar biosynthesis. Proteins placed by automatic annotation (unreviewed entries).

Sub-pathway: GDP-L-fucose from GDP-alpha-D-mannose
Step 2 of 2: GDP-L-fucose synthase (EC 1.1.1.271). Genes: fcl (CJP74_00495, A0A3A1Y9D5)
  GDP-beta-L-fucose + NADP(+) = GDP-4-dehydro-alpha-D-rhamnose + NADPH + H(+) [RHEA:18885]
